Cell cycle organisation > cytokinesis > preprophase microtubule organization > microtubule-based motor protein (Kinesin-14)
Solanum lycopersicum, MapMan bin assignment (PLAZA 5.0)

Identifier: 13.4.1.6
Parent bin: Cell cycle organisation > cytokinesis > preprophase microtubule organization

Genes assigned to this bin (2):
- Solyc12g005250.2
- LOC101260250 (kinesin-like protein KIN-14N)
